A KEGG organism pathway
Organism: Roseateles amylovorans (Prokaryotes > Bacteria > Betaproteobacteria > Roseateles)
The steps and any description are KEGG's general ones. This genome's genes are matched to them by orthology.
Only part of this genome's gene assignments is listed here.

[Reactions]
* Succinate + Quinone => Fumarate + Hydroquinone. Quinone + Succinate <=> Hydroquinone + Fumarate (R02164, EC 1.3.5.1). Catalysed by succinate dehydrogenase flavoprotein subunit: sdhA (N4261_10095); succinate dehydrogenase iron-sulfur subunit: N4261_10100; succinate dehydrogenase cytochrome b subunit: sdhC (N4261_10085); succinate dehydrogenase membrane anchor subunit: sdhD (N4261_10090).
* Ubiquinone + NADH + H+ => Ubiquinol + NAD+. Ubiquinone + NADH + H+ + 4 H+ <=> Ubiquinol + NAD+ + 4 H+ (R11945, EC 7.1.1.2). Catalysed by NADH-quinone oxidoreductase subunit A: N4261_14720; NADH-quinone oxidoreductase subunit B: N4261_14715; NADH-quinone oxidoreductase subunit C: N4261_14710; NADH-quinone oxidoreductase subunit D: N4261_14705; NADH-quinone oxidoreductase subunit E: N4261_14700; NADH-quinone oxidoreductase subunit F: nuoF (N4261_14695); NADH-quinone oxidoreductase subunit G: nuoG (N4261_14690); NADH-quinone oxidoreductase subunit H: nuoH (N4261_14685); NADH-quinone oxidoreductase subunit I: nuoI (N4261_14680); NADH-quinone oxidoreductase subunit J: N4261_14675; NADH-quinone oxidoreductase subunit K: nuoK (N4261_14670); NADH-quinone oxidoreductase subunit L: nuoL (N4261_14665); NADH-quinone oxidoreductase subunit M: N4261_14660; NADH-quinone oxidoreductase subunit N: nuoN (N4261_14655).

[Other genes on the map]
* N4261_08750: cbb3-type cytochrome c oxidase subunit I [K00404; EC 7.1.1.9]
* ccoN (N4261_09280): cytochrome-c oxidase, cbb3-type subunit I [K00404; EC 7.1.1.9]
* ccoO (N4261_09285): cytochrome-c oxidase, cbb3-type subunit II [K00405]
* ccoP (N4261_09295): cytochrome c oxidase cbb3-type subunit III [K00406]
* petA (N4261_07485): ubiquinol-cytochrome c reductase iron-sulfur subunit [K00411; EC 7.1.1.8]
* ppk1 (N4261_07055): polyphosphate kinase 1 [K00937; EC 2.7.4.1]
* ppa (N4261_19400): inorganic diphosphatase [K01507; EC 3.6.1.1]
* atpB (N4261_02400): F0F1 ATP synthase subunit A [K02108]
* atpE (N4261_02405): F-type H+-transporting ATPase subunit c [K02110]
* atpA (N4261_02420): F0F1 ATP synthase subunit alpha [K02111; EC 7.1.2.2, 7.2.2.1]
* atpD (N4261_02430): F0F1 ATP synthase subunit beta [K02112; EC 7.1.2.2, 7.2.2.1]
* N4261_02435: F0F1 ATP synthase subunit epsilon [K02114]
* atpG (N4261_02425): F-type H+-transporting ATPase subunit gamma [K02115]
* cyoE (N4261_22220): heme o synthase [K02257; EC 2.5.1.141]
* N4261_22225: COX15\/CtaA family protein [K02259; EC 1.17.99.9]
* ctaD (N4261_22265): cytochrome c oxidase subunit I [K02274; EC 7.1.1.9]
* coxB (N4261_13015): cytochrome c oxidase subunit II [K02275; EC 7.1.1.9]
* coxB (N4261_22270): cytochrome c oxidase subunit II [K02275; EC 7.1.1.9]
* N4261_22245: cytochrome c oxidase subunit 3 [K02276; EC 7.1.1.9]
* cyoA (N4261_20495): ubiquinol oxidase subunit II [K02297; EC 7.1.1.3]
* cyoB (N4261_20490): cytochrome o ubiquinol oxidase subunit I [K02298; EC 7.1.1.3]
* cyoC (N4261_20485): cytochrome o ubiquinol oxidase subunit III [K02299]
* cyoD (N4261_20480): cytochrome o ubiquinol oxidase subunit IV [K02300]
* N4261_01850: NAD(P)\/FAD-dependent oxidoreductase [K03885; EC 1.6.5.9]
* N4261_13010: cbb3-type cytochrome c oxidase subunit I [K15408; EC 7.1.1.9]
* ppk2 (N4261_02460): polyphosphate kinase 2 [K22468; EC 2.7.4.34]

This pathway is Oxidative phosphorylation - Roseateles amylovorans.
KEGG pathway roi00190
Class: Metabolism > Energy metabolism

[Modules complete in this genome]
* NADH:quinone oxidoreductase, prokaryotes (M00144)
* Succinate dehydrogenase, prokaryotes (M00149)
* Cytochrome bc1 complex respiratory unit (M00151)
* Cytochrome c oxidase, prokaryotes (M00155)
* Cytochrome o ubiquinol oxidase (M00417)
* F-type ATPase, prokaryotes and chloroplasts (M00157)
